Clusters of the STRING functional association network
Organism: Triticum urartu

Mixed, incl. PPR repeat, and Pentacotripeptide-repeat region of PRORP: TRIUR3_22190, TRIUR3_17849, TRIUR3_08232, TRIUR3_15047, TRIUR3_20712, TRIUR3_01807, TRIUR3_12441, TRIUR3_01814, TRIUR3_14483, T1L722_TRIUA, T1L8Y0_TRIUA, T1L9W3_TRIUA, T1LI06_TRIUA, T1LRS9_TRIUA, T1M9J4_TRIUA, T1MHU3_TRIUA, T1MN93_TRIUA, T1N1X5_TRIUA, T1N3D4_TRIUA
Mixed, incl. Pentacotripeptide-repeat region of PRORP, and Regulation of plant-type hypersensitive response: TRIUR3_22190, TRIUR3_17849, TRIUR3_08232, TRIUR3_15047, TRIUR3_01807, TRIUR3_12441, TRIUR3_01814, T1L722_TRIUA, T1L8Y0_TRIUA, T1LI06_TRIUA, T1M9J4_TRIUA, T1MHU3_TRIUA, T1N1X5_TRIUA
Mitochondrial RNA modification, and PPR repeat: TRIUR3_22190, TRIUR3_15047, T1L8Y0_TRIUA, T1M9J4_TRIUA, T1MHU3_TRIUA, T1N1X5_TRIUA
Mixed, incl. Regulation of plant-type hypersensitive response, and Pentacotripeptide-repeat region of PRORP: TRIUR3_08232, TRIUR3_01807, TRIUR3_12441, TRIUR3_01814, T1L722_TRIUA, T1LI06_TRIUA
Mixed, incl. The DIL domain has no known function., and Pentacotripeptide-repeat region of PRORP: TRIUR3_20712, TRIUR3_14483, T1L9W3_TRIUA, T1LRS9_TRIUA, T1MN93_TRIUA, T1N3D4_TRIUA
PPR repeat, and Chloroplast RNA modification: TRIUR3_08085, TRIUR3_05631, TRIUR3_09374, TRIUR3_03951, TRIUR3_06859, T1LKS3_TRIUA, T1M9N1_TRIUA, T1MCK4_TRIUA, T1MG99_TRIUA, T1MJJ2_TRIUA, T1MML9_TRIUA, T1MMQ6_TRIUA, T1MRG3_TRIUA, T1N5U3_TRIUA, T1N6M9_TRIUA, T1N718_TRIUA, T1NMH5_TRIUA, T1NU58_TRIUA, T1NWM7_TRIUA
Mixed, incl. Mitochondrial mRNA processing, and Pentacotripeptide-repeat region of PRORP: TRIUR3_08085, TRIUR3_09374, TRIUR3_03951, T1M9N1_TRIUA, T1MCK4_TRIUA, T1MG99_TRIUA, T1MML9_TRIUA, T1N5U3_TRIUA, T1N6M9_TRIUA, T1N718_TRIUA, T1NMH5_TRIUA, T1NWM7_TRIUA
Pentatricopeptide repeat domain, and Pentatricopeptide repeat: TRIUR3_08085, TRIUR3_03951, T1MCK4_TRIUA, T1MG99_TRIUA, T1N5U3_TRIUA, T1N6M9_TRIUA, T1NMH5_TRIUA
Mitochondrial mRNA processing, and Pentacotripeptide-repeat region of PRORP: TRIUR3_09374, T1M9N1_TRIUA, T1MML9_TRIUA, T1N718_TRIUA, T1NWM7_TRIUA
Chloroplast RNA modification, and PPR repeat: TRIUR3_05631, TRIUR3_06859, T1LKS3_TRIUA, T1MJJ2_TRIUA, T1MMQ6_TRIUA, T1MRG3_TRIUA, T1NU58_TRIUA
Mixed, incl. Mitochondrial ribosome, and GDP-D-glucose phosphorylase activity: TRIUR3_11721, TRIUR3_02926, TRIUR3_09171, TRIUR3_21856, TRIUR3_19639, TRIUR3_14974, TRIUR3_05816, TRIUR3_23937, TRIUR3_06384, TRIUR3_09418, TRIUR3_31748, TRIUR3_07633, TRIUR3_15906, TRIUR3_07294, TRIUR3_28682, TRIUR3_32964, TRIUR3_27226, TRIUR3_34008, TRIUR3_01198, TRIUR3_35142, TRIUR3_28618, TRIUR3_29829, TRIUR3_03770, TRIUR3_08730, TRIUR3_00694, TRIUR3_02952, TRIUR3_20247, TRIUR3_17028, TRIUR3_32989, TRIUR3_25148, TRIUR3_19960, TRIUR3_05694, TRIUR3_22548, TRIUR3_12367, TRIUR3_20912, TRIUR3_08729, TRIUR3_24188, TRIUR3_01288, T1L8S8_TRIUA, T1LEB8_TRIUA, T1LIY8_TRIUA, T1LJ18_TRIUA, T1LKT7_TRIUA, T1LQU4_TRIUA, T1LTB7_TRIUA, T1LWT6_TRIUA, T1M2Z2_TRIUA, T1MG23_TRIUA, T1MQS4_TRIUA, T1MSX2_TRIUA, T1MUK8_TRIUA, T1MZ41_TRIUA, T1N311_TRIUA, T1N357_TRIUA, T1N4Y7_TRIUA, T1N708_TRIUA, T1NKG0_TRIUA, T1NSJ5_TRIUA
Mixed, incl. Mitochondrial ribosome, and GDP-D-glucose phosphorylase activity: TRIUR3_11721, TRIUR3_02926, TRIUR3_09171, TRIUR3_21856, TRIUR3_19639, TRIUR3_14974, TRIUR3_05816, TRIUR3_23937, TRIUR3_06384, TRIUR3_09418, TRIUR3_31748, TRIUR3_07633, TRIUR3_15906, TRIUR3_07294, TRIUR3_28682, TRIUR3_32964, TRIUR3_27226, TRIUR3_34008, TRIUR3_01198, TRIUR3_35142, TRIUR3_28618, TRIUR3_29829, TRIUR3_03770, TRIUR3_08730, TRIUR3_00694, TRIUR3_02952, TRIUR3_20247, TRIUR3_17028, TRIUR3_32989, TRIUR3_25148, TRIUR3_19960, TRIUR3_05694, TRIUR3_22548, TRIUR3_12367, TRIUR3_20912, TRIUR3_08729, TRIUR3_24188, T1L8S8_TRIUA, T1LEB8_TRIUA, T1LIY8_TRIUA, T1LJ18_TRIUA, T1LTB7_TRIUA, T1LWT6_TRIUA, T1M2Z2_TRIUA, T1MG23_TRIUA, T1MQS4_TRIUA, T1MSX2_TRIUA, T1MUK8_TRIUA, T1MZ41_TRIUA, T1N311_TRIUA, T1N357_TRIUA, T1N708_TRIUA, T1NSJ5_TRIUA
Mixed, incl. GDP-D-glucose phosphorylase activity, and Mitochondrial ribosome: TRIUR3_11721, TRIUR3_02926, TRIUR3_09171, TRIUR3_21856, TRIUR3_19639, TRIUR3_05816, TRIUR3_23937, TRIUR3_06384, TRIUR3_09418, TRIUR3_31748, TRIUR3_07633, TRIUR3_07294, TRIUR3_28682, TRIUR3_32964, TRIUR3_01198, TRIUR3_28618, TRIUR3_29829, TRIUR3_03770, TRIUR3_08730, TRIUR3_00694, TRIUR3_02952, TRIUR3_20247, TRIUR3_17028, TRIUR3_32989, TRIUR3_25148, TRIUR3_19960, TRIUR3_22548, TRIUR3_12367, TRIUR3_20912, TRIUR3_08729, TRIUR3_24188, T1L8S8_TRIUA, T1LIY8_TRIUA, T1LJ18_TRIUA, T1LTB7_TRIUA, T1LWT6_TRIUA, T1M2Z2_TRIUA, T1MG23_TRIUA, T1MQS4_TRIUA, T1MSX2_TRIUA, T1N311_TRIUA, T1N708_TRIUA
Mixed, incl. Mitochondrial ribosome, and Ribosomal L18 of archaea, bacteria, mitoch. and chloroplast: TRIUR3_11721, TRIUR3_02926, TRIUR3_09171, TRIUR3_19639, TRIUR3_05816, TRIUR3_23937, TRIUR3_06384, TRIUR3_09418, TRIUR3_31748, TRIUR3_07633, TRIUR3_07294, TRIUR3_32964, TRIUR3_29829, TRIUR3_03770, TRIUR3_08730, TRIUR3_00694, TRIUR3_02952, TRIUR3_17028, TRIUR3_32989, TRIUR3_25148, TRIUR3_19960, TRIUR3_22548, TRIUR3_12367, TRIUR3_20912, TRIUR3_08729, TRIUR3_24188, T1L8S8_TRIUA, T1LIY8_TRIUA, T1LJ18_TRIUA, T1LTB7_TRIUA, T1LWT6_TRIUA, T1M2Z2_TRIUA, T1MG23_TRIUA, T1MSX2_TRIUA, T1N311_TRIUA, T1N708_TRIUA
Mixed, incl. Mitochondrial ribosome, and Ribosomal L18 of archaea, bacteria, mitoch. and chloroplast: TRIUR3_11721, TRIUR3_02926, TRIUR3_19639, TRIUR3_23937, TRIUR3_09418, TRIUR3_07633, TRIUR3_32964, TRIUR3_29829, TRIUR3_03770, TRIUR3_00694, TRIUR3_02952, TRIUR3_17028, TRIUR3_32989, TRIUR3_25148, TRIUR3_19960, TRIUR3_22548, TRIUR3_12367, TRIUR3_20912, TRIUR3_08729, TRIUR3_24188, T1LIY8_TRIUA, T1LJ18_TRIUA, T1LTB7_TRIUA, T1LWT6_TRIUA, T1M2Z2_TRIUA, T1MG23_TRIUA, T1MSX2_TRIUA, T1N311_TRIUA, T1N708_TRIUA
Mixed, incl. Organellar large ribosomal subunit, and IGR protein motif: TRIUR3_02926, TRIUR3_19639, TRIUR3_09418, TRIUR3_07633, TRIUR3_32964, TRIUR3_29829, TRIUR3_03770, TRIUR3_00694, TRIUR3_02952, TRIUR3_17028, TRIUR3_32989, TRIUR3_25148, TRIUR3_19960, TRIUR3_20912, TRIUR3_08729, TRIUR3_24188, T1LJ18_TRIUA, T1LTB7_TRIUA, T1M2Z2_TRIUA, T1MG23_TRIUA, T1MSX2_TRIUA, T1N708_TRIUA
Mixed, incl. Organellar large ribosomal subunit, and Ribosomal protein L24: TRIUR3_02926, TRIUR3_07633, TRIUR3_32964, TRIUR3_29829, TRIUR3_03770, TRIUR3_00694, TRIUR3_17028, TRIUR3_32989, TRIUR3_25148, TRIUR3_19960, TRIUR3_20912, TRIUR3_24188, T1LJ18_TRIUA, T1LTB7_TRIUA, T1M2Z2_TRIUA, T1MG23_TRIUA, T1N708_TRIUA
Mostly uncharacterized, incl. Ribosomal protein L24, and Ribosomal protein L16, conserved site: TRIUR3_02926, TRIUR3_07633, TRIUR3_29829, TRIUR3_03770, TRIUR3_00694, TRIUR3_32989, TRIUR3_25148, TRIUR3_19960, T1LJ18_TRIUA, T1M2Z2_TRIUA, T1MG23_TRIUA, T1N708_TRIUA
Mixed, incl. Regulation of starch biosynthetic process, and Organellar large ribosomal subunit: TRIUR3_07633, TRIUR3_29829, TRIUR3_32989, T1LJ18_TRIUA, T1M2Z2_TRIUA, T1N708_TRIUA
Mixed, incl. Ribosomal protein L5, and Ribosomal protein S21: TRIUR3_09171, TRIUR3_06384, TRIUR3_07294, TRIUR3_08730, T1L8S8_TRIUA
GDP-L-galactose/GDP-D-glucose phosphorylase, and Inositol monophosphate phosphatase activity: TRIUR3_21856, TRIUR3_28682, TRIUR3_01198, TRIUR3_28618, TRIUR3_20247, T1MQS4_TRIUA
Mitochondrial mRNA modification, and Pentatricopeptide repeat: TRIUR3_14974, TRIUR3_34008, T1MZ41_TRIUA, T1N357_TRIUA, T1NSJ5_TRIUA
Oxidoreductase FAD-binding domain, and Pentacotripeptide-repeat region of PRORP: TRIUR3_02130, TRIUR3_09168, T1L7W8_TRIUA, T1LVD5_TRIUA, T1N1W4_TRIUA
Cytidine to uridine editing, and DYW family of nucleic acid deaminases: TRIUR3_15634, TRIUR3_04581, TRIUR3_28808, T1LCT4_TRIUA, T1LF49_TRIUA, T1LJT1_TRIUA, T1M0R7_TRIUA, T1MES9_TRIUA, T1MXE9_TRIUA, T1N4E5_TRIUA
Cytidine to uridine editing, and DYW family of nucleic acid deaminases: TRIUR3_04581, T1LCT4_TRIUA, T1LF49_TRIUA, T1MXE9_TRIUA, T1N4E5_TRIUA
PPR repeat family: TRIUR3_05964, TRIUR3_01528, TRIUR3_15870, T1LBP7_TRIUA, T1LJU3_TRIUA, T1LLW5_TRIUA, T1ME92_TRIUA, T1N902_TRIUA
Mixed, incl. Mitochondrial mRNA modification, and Mitochondrial RNA processing: TRIUR3_23947, TRIUR3_01902, T1LTH6_TRIUA, T1LV00_TRIUA, T1MD78_TRIUA
Mostly uncharacterized, incl. Pentapeptide repeats (9 copies), and Smr domain superfamily: TRIUR3_12762, TRIUR3_13290, TRIUR3_04160, TRIUR3_21656, TRIUR3_20706, TRIUR3_01385, TRIUR3_25805, TRIUR3_21194, TRIUR3_31699, T1LGJ8_TRIUA, T1N8K1_TRIUA, T1NHP6_TRIUA
Mixed, incl. E motif, and Domain in FBox and BRCT domain containing plant proteins: TRIUR3_13290, TRIUR3_04160, TRIUR3_25805, TRIUR3_21194, T1NHP6_TRIUA
Mixed, incl. Mitochondrial mRNA modification, and Pentacotripeptide-repeat region of PRORP: TRIUR3_01914, TRIUR3_05731, TRIUR3_21577, TRIUR3_23711, TRIUR3_17311, TRIUR3_04331, TRIUR3_23380, TRIUR3_17217, T1LJX8_TRIUA, T1LNL8_TRIUA, T1LVI4_TRIUA, T1M9R0_TRIUA, T1MCX8_TRIUA, T1MM33_TRIUA, T1MQK9_TRIUA, T1MUU3_TRIUA, T1MUW4_TRIUA, T1MZG4_TRIUA, T1NUL5_TRIUA
Mixed, incl. Pentacotripeptide-repeat region of PRORP, and Pentacotripeptide-repeat region of PRORP: TRIUR3_05731, TRIUR3_21577, TRIUR3_23711, TRIUR3_17311, TRIUR3_04331, TRIUR3_23380, TRIUR3_17217, T1LNL8_TRIUA, T1M9R0_TRIUA, T1MQK9_TRIUA, T1MUU3_TRIUA, T1MUW4_TRIUA
Pentatricopeptide repeat, and Pentacotripeptide-repeat region of PRORP: TRIUR3_23711, TRIUR3_23380, TRIUR3_17217, T1MUU3_TRIUA, T1MUW4_TRIUA
Mixed, incl. Mitochondrial mRNA modification, and Pentacotripeptide-repeat region of PRORP: T1LJX8_TRIUA, T1MCX8_TRIUA, T1MM33_TRIUA, T1MZG4_TRIUA, T1NUL5_TRIUA
E motif, and PPR repeat: TRIUR3_07124, TRIUR3_07636, TRIUR3_02205, TRIUR3_20676, TRIUR3_22293, TRIUR3_04390, TRIUR3_10649, T1L8P1_TRIUA, T1LKH5_TRIUA, T1LNE2_TRIUA, T1LRD6_TRIUA, T1M118_TRIUA, T1MCG1_TRIUA, T1MEP7_TRIUA, T1MGE3_TRIUA, T1MP34_TRIUA, T1MPX2_TRIUA, T1MXM1_TRIUA, T1N1Q6_TRIUA, T1NAX2_TRIUA, T1NIJ3_TRIUA
Mixed, incl. DYW family of nucleic acid deaminases, and Pentatricopeptide repeat-containing protein At4g14850-like, plant: TRIUR3_07124, TRIUR3_07636, TRIUR3_02205, TRIUR3_22293, TRIUR3_10649, T1L8P1_TRIUA, T1LKH5_TRIUA, T1LNE2_TRIUA, T1LRD6_TRIUA, T1MCG1_TRIUA, T1MEP7_TRIUA, T1MPX2_TRIUA, T1MXM1_TRIUA, T1NAX2_TRIUA, T1NIJ3_TRIUA
Pentatricopeptide repeat-containing protein At4g14850-like, plant, and PPR repeat: TRIUR3_07636, TRIUR3_02205, TRIUR3_22293, T1L8P1_TRIUA, T1LNE2_TRIUA, T1LRD6_TRIUA, T1MCG1_TRIUA, T1MXM1_TRIUA, T1NAX2_TRIUA, T1NIJ3_TRIUA
Pentatricopeptide repeat-containing protein At4g14850-like, plant, and PPR repeat family: TRIUR3_02205, TRIUR3_22293, T1L8P1_TRIUA, T1MCG1_TRIUA, T1MXM1_TRIUA
Mixed, incl. E motif, and Pentacotripeptide-repeat region of PRORP: TRIUR3_20676, T1M118_TRIUA, T1MGE3_TRIUA, T1MP34_TRIUA, T1N1Q6_TRIUA
Mixed, incl. Mitochondrial mRNA modification, and Regulation of nucleocytoplasmic transport: TRIUR3_28800, TRIUR3_02647, TRIUR3_24875, TRIUR3_03361, TRIUR3_29898, TRIUR3_23168, T1LMQ2_TRIUA, T1LPM2_TRIUA, T1LSA8_TRIUA, T1MNP2_TRIUA, T1NAN5_TRIUA
Methylesterase/Alpha-hydroxynitrile lyase, and DYW family of nucleic acid deaminases: TRIUR3_24875, TRIUR3_23168, T1LMQ2_TRIUA, T1MNP2_TRIUA, T1NAN5_TRIUA
